Protein modification > cysteine disulfide formation > mitochondrion > sulfhydryl oxidase (ERV1)
Oryza sativa Japonica Group, MapMan bin assignment (MapMan store resource 541)

Identifier: 18.12.3.1
Parent bin: Protein modification > cysteine disulfide formation > mitochondrion

Genes assigned to this bin (1):
- LOC9270137 (FAD-linked sulfhydryl oxidase ERV1-like)
